MapMan bin: Polyamine metabolism > polyamine degradation
Species: Beta vulgaris
Database: MapMan bin assignment (PLAZA 5.0)
Identifier: 8.5
Parent bin: Polyamine metabolism
Child terms with annotated genes: Polyamine metabolism > polyamine degradation > copper-containing amine oxidase (CuAO) (5); Polyamine metabolism > polyamine degradation > FAD-dependent polyamine oxidase activities (5)

Polyamine metabolism > polyamine degradation > copper-containing amine oxidase (CuAO) (5):
EL10Ac3g06429, EL10Ac5g12974, EL10Ac5g12976, EL10Ac5g12981, EL10Ac5g12982

Polyamine metabolism > polyamine degradation > FAD-dependent polyamine oxidase activities (5):
EL10Ac2g04354, EL10Ac8g19219, EL10Ac4g08909, EL10Ac7g18110, EL10Ac9g22876
